Organism: Fragaria vesca
Source: MapMan bin assignment (PLAZA 5.0)

Genes assigned to this bin (1):
- FvH4_4g32100

MapMan bin: Carbohydrate metabolism > starch metabolism > granule initiation > initiation factor (PTST2)
Identifier: 3.2.1.1
Parent bin: Carbohydrate metabolism > starch metabolism > granule initiation
